Urea degradation in Exophiala oligosperma

Class: Nitrogen metabolism. Proteins placed by automatic annotation (unreviewed entries).

Sub-pathway: CO(2) and NH(3) from urea (urease route)
Step 1 of 1: urease (EC 3.5.1.5). Genes: PV06_10374 (A0A0D2D4Q8)
  urea + 2 H2O + H(+) = hydrogencarbonate + 2 NH4(+) [RHEA:20557]
